16S rRNA modification in Candidatus Chromulinivorax destructor SeV1

Genome GCF_003366055.1 (Other_Bacteria); 6 of 16 orthologous groups present.

- RsmA, 16S rRNA A1518 and A1519 N6-dimethyltransferase RsmA/KsgA/DIM1 (COG0030; EC 2.1.1.182): C0J27_RS04010 (WP_115585897.1, 271 aa)
  adenosine(1518)/adenosine(1519) in 16S rRNA + 4 S-adenosyl-L-methionine = N(6)-dimethyladenosine(1518)/N(6)-dimethyladenosine(1519) in 16S rRNA + 4 S-adenosyl-L-homocysteine + 4 H(+)
- RsmE, 16S rRNA U1498 N3-methylase RsmE (COG1385; EC 2.1.1.193): C0J27_RS02665 (WP_162801742.1, 251 aa)
  uridine(1498) in 16S rRNA + S-adenosyl-L-methionine = N(3)-methyluridine(1498) in 16S rRNA + S-adenosyl-L-homocysteine + H(+)
- RsmG, 16S rRNA G527 N7-methylase RsmG (COG0357; EC 2.1.1.170): C0J27_RS01385 (WP_162801720.1, 216 aa)
  guanosine(527) in 16S rRNA + S-adenosyl-L-methionine = N(7)-methylguanosine(527) in 16S rRNA + S-adenosyl-L-homocysteine
- RmsH, 16S rRNA C1402 N4-methylase RsmH (COG0275; EC 2.1.1.199): C0J27_RS00785 (WP_115585302.1, 307 aa)
  cytidine(1402) in 16S rRNA + S-adenosyl-L-methionine = N(4)-methylcytidine(1402) in 16S rRNA + S-adenosyl-L-homocysteine + H(+)
- RsuA, 16S rRNA U516 or 23S rRNA U2605 pseudouridylate synthase RsuA (COG1187; EC 5.4.99.19): C0J27_RS02060 (WP_115585536.1, 261 aa)
  uridine(516) in 16S rRNA = pseudouridine(516) in 16S rRNA
- YbeY, 16S rRNA maturation RNase YbeY (COG0319): C0J27_RS03055 (WP_115585724.1, 154 aa)
Not found in this genome: RsmB (COG0144), RsmC (COG2813), RsmD (COG0742), RsmI (COG0313), RimM (COG0806), IMP4 (COG2136), Nop10 (COG2260), Tsr3 (COG2042), GAR1 (COG3277), RlmE (COG0293)
